Sulfur metabolism - Bipolaris zeicola
KEGG pathway bze00920
Organism: Bipolaris zeicola (Eukaryotes > Fungi > Ascomycetes > Dothideomycetes)
Genes are placed on KEGG's reference pathway by orthology. The organism may not use every step.
Class: Metabolism > Energy metabolism

[Assimilatory sulfate reduction, sulfate => H2S (module M00176, complete in this genome)]
1. Sulfate <=> Adenylyl sulfate. ATP + Sulfate <=> Diphosphate + Adenylyl sulfate (R00529, EC 2.7.7.4). Catalysed by sulfate adenylyltransferase: COCCADRAFT_36993.
2. Adenylyl sulfate => 3'-Phosphoadenylyl sulfate. ATP + Adenylyl sulfate <=> ADP + 3'-Phosphoadenylyl sulfate (R00509, EC 2.7.1.25). Catalysed by adenylylsulfate kinase: COCCADRAFT_7862.
3. 3'-Phosphoadenylyl sulfate => Sulfite. Thioredoxin + 3'-Phosphoadenylyl sulfate <=> Thioredoxin disulfide + Sulfite + Adenosine 3',5'-bisphosphate (R02021, EC 1.8.4.8). Catalysed by phosphoadenosine phosphosulfate reductase: COCCADRAFT_26462.
4. Sulfite <=> Hydrogen sulfide. Hydrogen sulfide + 3 NADP+ + 3 H2O <=> Sulfite + 3 NADPH + 3 H+ (R00858, EC 1.8.1.2). Catalysed by sulfite reductase (NADPH) flavoprotein alpha-component: COCCADRAFT_8347; sulfite reductase (NADPH) hemoprotein beta-component: COCCADRAFT_9746.

[Further reactions]
O-Acetyl-L-serine + Hydrogen sulfide => L-Cysteine. O-Acetyl-L-serine + Hydrogen sulfide <=> L-Cysteine + Acetate (R00897, EC 2.5.1.47). Catalysed by cysteine synthase: COCCADRAFT_2041, COCCADRAFT_87726; O-acetylhomoserine/O-acetylserine sulfhydrylase: COCCADRAFT_36728.
Sulfate <=> Adenylyl sulfate. ADP + Sulfate <=> Orthophosphate + Adenylyl sulfate (R00530, EC 2.7.7.5). Catalysed by sulfate adenylyltransferase (ADP) / ATP adenylyltransferase: COCCADRAFT_35676.
3'-Phosphoadenylyl sulfate => Adenylyl sulfate. 3'-Phosphoadenylyl sulfate + H2O <=> Adenylyl sulfate + Orthophosphate (R00508, EC 3.1.3.7). Catalysed by 3'(2'), 5'-bisphosphate nucleotidase: COCCADRAFT_25603, COCCADRAFT_95501.
Sulfite => Sulfate. Sulfite + Oxygen + H2O <=> Sulfate + Hydrogen peroxide (R00533, EC 1.8.3.1). Catalysed by sulfite oxidase: COCCADRAFT_100744, COCCADRAFT_102812, COCCADRAFT_29721.
O-Succinyl-L-homoserine + Hydrogen sulfide => Succinate + L-Homocysteine. O-Succinyl-L-homoserine + Hydrogen sulfide <=> L-Homocysteine + Succinate (R01288, EC 2.5.1.48). Catalysed by cystathionine gamma-synthase: COCCADRAFT_31775.
Hydrogen sulfide => S-Sulfanylglutathione. Hydrogen sulfide + Glutathione + Quinone <=> S-Sulfanylglutathione + Hydroquinone (R11929, EC 1.8.5.8). Catalysed by eukaryotic sulfide quinone oxidoreductase: COCCADRAFT_30189, COCCADRAFT_85909.
Thiosulfate => Sulfite. Thiosulfate + Cyanide ion <=> Sulfite + Thiocyanate (R01931, EC 2.8.1.1). Catalysed by thiosulfate/3-mercaptopyruvate sulfurtransferase: COCCADRAFT_577.
L-Homoserine => O-Succinyl-L-homoserine. Succinyl-CoA + L-Homoserine <=> CoA + O-Succinyl-L-homoserine (R01777, EC 2.3.1.46). Catalysed by homoserine O-acetyltransferase/O-succinyltransferase: COCCADRAFT_89886.

[Modules complete in this genome]
Assimilatory sulfate reduction, sulfate => H2S (M00176)
